# FoxO signaling pathway - Sorex fumeus (smoky shrew)
KEGG pathway sfum04068
Organism: Sorex fumeus (smoky shrew) (Eukaryotes > Animals > Mammals > Eulipotyphla)
Genes are placed on KEGG's reference pathway by orthology. The organism may not use every step.
Class: Environmental Information Processing > Signal transduction

Interactions and regulation (reference wiring, genes placed by orthology)
TGFB1/TGFB2/TGFB3 activates TGFBR1/TGFBR2.
TGFBR1/TGFBR2 activates SMAD3.
ADP activates STK11.
STK11 activates PRKAA1 group (PRKAA1, PRKAA2, PRKAB2, PRKAB1, PRKAG3, PRKAG1, PRKAG2) and FOXO1 group (FOXO1, FOXO3, FOXO4, FOXO6) by phosphorylation.
PRKAA1 group activates FOXO1 group by phosphorylation.
AMP activates STK11.
SMAD4 activates SMAD3.
MAPK10 group (MAPK10, MAPK9, TMPRSS12, MAPK8) activates FOXO1 group by phosphorylation.
STK4 activates FOXO1 group by phosphorylation.
NLK inhibits FOXO1 group by phosphorylation.
IGF1 activates IGF1R.
IGF1R activates IRS1 group (IRS1, IRS2, IRS4, 130036538 [IRS3]).
IRS1 group activates PIK3CA group (PIK3CA, PIK3CD, PIK3CB, PIK3R1, PIK3R2, PIK3R3).
PIK3CA group activates Phosphatidylinositol-3,4,5-trisphosphate.
Phosphatidylinositol-3,4,5-trisphosphate activates PDPK1.
PDPK1 activates CHUK/IKBKB, AKT3/AKT1/AKT2 and SGK1/SGK2/SGK3 by phosphorylation.
SGK1/SGK2/SGK3 inhibits FOXO1 group by phosphorylation.
AKT3/AKT1/AKT2 activates CHUK/IKBKB by phosphorylation.
AKT3/AKT1/AKT2 inhibits FOXO1 group by phosphorylation.
CHUK/IKBKB inhibits FOXO1 group by phosphorylation.
CHUK/IKBKB inhibits PTEN.
PTEN inhibits Phosphatidylinositol-3,4,5-trisphosphate by dephosphorylation.
INS activates INSR.
INSR activates IRS1 group.
SETD7 inhibits FOXO1 group by methylation.
L-Glutamate activates GRM1.
GRM1 binds HOMER1/HOMER2/HOMER3 and AGAP2.
HOMER1/HOMER2/HOMER3 indirectly activates PIK3CA group.
AGAP2 indirectly activates PIK3CA group.
IL6 indirectly activates STAT3.
STAT3 activates FOXO1 group.
IL10 indirectly activates STAT3.
CSNK1E activates FOXO1 group by phosphorylation.
MAPK12 group (MAPK12, MAPK11, MAPK14, MAPK13) activates FOXO1 group by phosphorylation.
CDK2 inhibits FOXO1 group by phosphorylation.
PRMT1 activates FOXO1 group by methylation.
USP7 inhibits FOXO1 group.
FOXO1 group induces expression of CCNB1/CCNB2/CCNB3, CCND1/CCND2, CCNG2, 130026456 [CDKN2B], CDKN2D, CDKN1A, CDKN1B, RBL2, PLK1 group (PLK1, PLK2, PLK3, PLK4), GADD45A/GADD45B/GADD45G, BCL2L11, TNFSF10, BCL6, BNIP3, ATG12, GABARAP group (GABARAP, GABARAPL1, GABARAPL2, 130044747 [GABARAP]), CAT, SOD2, ATM, PCK1/PCK2, G6PC2/G6PC3/G6PC1, IL7R, KLF2, S1PR1/S1PR4, RAG1/RAG2, FBXO32/FBXO25 and DEPP1.
EGF activates EGFR.
EGFR activates GRB2.
GRB2 activates SOS1/SOS2.
SOS1/SOS2 activates HRAS/KRAS/NRAS.
HRAS/KRAS/NRAS activates BRAF/RAF1/ARAF.
BRAF/RAF1/ARAF activates MAP2K1/MAP2K2 by phosphorylation.
MAP2K1/MAP2K2 activates MAPK1/MAPK3 by phosphorylation.
MAPK1/MAPK3 inhibits FOXO1 group by phosphorylation.

Genes
PIK3CA (130020125): (RefSeq) phosphatidylinositol 4,5-bisphosphate 3-kinase catalytic subunit alpha isoform [K00922; EC 2.7.1.153]
PIK3CD (130020360): (RefSeq) phosphatidylinositol 4,5-bisphosphate 3-kinase catalytic subunit delta isoform isoform X1 [K00922; EC 2.7.1.153]
PIK3CB (130030750): (RefSeq) phosphatidylinositol 4,5-bisphosphate 3-kinase catalytic subunit beta isoform [K00922; EC 2.7.1.153]
G6PC2 (130019657): (RefSeq) glucose-6-phosphatase 2 isoform X1 [K01084; EC 3.1.3.9]
G6PC3 (130035126): (RefSeq) glucose-6-phosphatase 3 [K01084; EC 3.1.3.9]
G6PC1 (130035894): (RefSeq) glucose-6-phosphatase catalytic subunit 1 [K01084; EC 3.1.3.9]
PTEN (130029799): (RefSeq) phosphatidylinositol 3,4,5-trisphosphate 3-phosphatase and dual-specificity protein phosphatase PTEN [K01110; EC 3.1.3.16, 3.1.3.48, 3.1.3.67]
PCK1 (130016747): (RefSeq) phosphoenolpyruvate carboxykinase, cytosolic [GTP] [K01596; EC 4.1.1.32]
PCK2 (130041373): (RefSeq) phosphoenolpyruvate carboxykinase [GTP], mitochondrial [K01596; EC 4.1.1.32]
CDK2 (130029159): (RefSeq) cyclin-dependent kinase 2 isoform X1 [K02206; EC 2.7.11.22]
PIK3R1 (130021713): (RefSeq) phosphatidylinositol 3-kinase regulatory subunit alpha isoform X1 [K02649]
PIK3R2 (130028969): (RefSeq) phosphatidylinositol 3-kinase regulatory subunit beta [K02649]
PIK3R3 (130039072): (RefSeq) phosphatidylinositol 3-kinase regulatory subunit gamma [K02649]
HRAS (130039909): GTPase HRas isoform X1 [K02833]
SOS1 (130038759): son of sevenless homolog 1 isoform X1 [K03099]
SOS2 (130041980): son of sevenless homolog 2 isoform X1 [K03099]
CAT (130043619): (RefSeq) catalase [K03781; EC 1.11.1.6]
SKP2 (130021316): F-box and leucine-rich repeat protein 1 (S-phase kinase-associated protein 2) [K03875]
S1PR1 (130046206): sphingosine 1-phosphate receptor 1 [K04288]
S1PR4 (130022527): sphingosine 1-phosphate receptor 4 [K04293]
EGF (130025976): epidermal growth factor [K04357]
EGFR (130045209): (RefSeq) epidermal growth factor receptor isoform X1 [K04361; EC 2.7.10.1]
GRB2 (130045178): growth factor receptor-bound protein 2 [K04364]
BRAF (130032457): serine/threonine-protein kinase B-raf isoform X1 [K04365; EC 2.7.11.1]
RAF1 (130037521): RAF proto-oncogene serine/threonine-protein kinase isoform X1 [K04366; EC 2.7.11.1]
MAP2K1 (130035238): dual specificity mitogen-activated protein kinase kinase 1 isoform X1 [K04368; EC 2.7.12.2]
MAP2K2 (130028914): (RefSeq) dual specificity mitogen-activated protein kinase kinase 2 [K04369; EC 2.7.12.2]
MAPK1 (130029757): mitogen-activated protein kinase 1 [K04371; EC 2.7.11.24]
MAPK3 (130045948): mitogen-activated protein kinase 3 isoform X1 [K04371; EC 2.7.11.24]
TGFBR2 (130037641): (RefSeq) TGF-beta receptor type-2 [K04388; EC 2.7.11.30]
GADD45A (130020253): growth arrest and DNA-damage-inducible protein [K04402]
GADD45B (130022457): growth arrest and DNA-damage-inducible protein [K04402]
GADD45G (130035490): growth arrest and DNA-damage-inducible protein [K04402]
STK4 (130030380): serine/threonine kinase 4 [K04411]
MAPK10 (130020584): (RefSeq) mitogen-activated protein kinase 10 isoform X1 [K04440; EC 2.7.11.24]
MAPK9 (130024883): (RefSeq) mitogen-activated protein kinase 9 isoform X1 [K04440; EC 2.7.11.24]
TMPRSS12 (130029124): (RefSeq) LOW QUALITY PROTEIN: transmembrane protease serine 12 [K04440; EC 2.7.11.24]
MAPK8 (130038554): (RefSeq) mitogen-activated protein kinase 8 isoform X1 [K04440; EC 2.7.11.24]
MAPK12 (130016368): (RefSeq) mitogen-activated protein kinase 12 [K04441; EC 2.7.11.24]
MAPK11 (130016369): (RefSeq) mitogen-activated protein kinase 11 isoform X1 [K04441; EC 2.7.11.24]
MAPK14 (130040333): (RefSeq) mitogen-activated protein kinase 14 isoform X1 [K04441; EC 2.7.11.24]
MAPK13 (130040334): (RefSeq) mitogen-activated protein kinase 13 isoform X1 [K04441; EC 2.7.11.24]
AKT3 (130016552): (RefSeq) RAC-gamma serine\/threonine-protein kinase isoform X1 [K04456; EC 2.7.11.1]
AKT1 (130023234): (RefSeq) RAC-alpha serine\/threonine-protein kinase [K04456; EC 2.7.11.1]
AKT2 (130043398): (RefSeq) RAC-beta serine\/threonine-protein kinase [K04456; EC 2.7.11.1]
CHUK (130029727): (RefSeq) inhibitor of nuclear factor kappa-B kinase subunit alpha [K04467; EC 2.7.11.10]
NLK (130035271): (RefSeq) serine\/threonine-protein kinase NLK [K04468; EC 2.7.11.24]
CREBBP (130042782): (RefSeq) CREB-binding protein isoform X1 [K04498; EC 2.3.1.48]
EP300 (130044883): (RefSeq) histone acetyltransferase p300 [K04498; EC 2.3.1.48]
SMAD4 (130045257): mothers against decapentaplegic homolog 4 [K04501]
CCND1 (130039843): G1/S-specific cyclin-D1 [K04503]
INS (130039917): insulin [K04526]
INSR (130022035): (RefSeq) LOW QUALITY PROTEIN: insulin receptor [K04527; EC 2.7.10.1]
SOD2 (130034491): (RefSeq) LOW QUALITY PROTEIN: superoxide dismutase [Mn], mitochondrial [K04564; EC 1.15.1.1]
GRM1 (130034562): metabotropic glutamate receptor 1 [K04603]
TGFBR1 (130026308): (RefSeq) TGF-beta receptor type-1 isoform X1 [K04674; EC 2.7.11.30]
130026456: cyclin-dependent kinase inhibitor 2B [K04685]
STAT3 (130035353): signal transducer and activator of transcription 3 [K04692]
TNFSF10 (130020094): tumor necrosis factor ligand superfamily member 10 [K04721]
ATM (130016902): (RefSeq) serine-protein kinase ATM isoform X1 [K04728; EC 2.7.11.1]
IL7R (130021422): interleukin 7 receptor [K05072]
IGF1R (130033143): (RefSeq) insulin-like growth factor 1 receptor [K05087; EC 2.7.10.1]
IL6 (130027422): interleukin 6 [K05405]
IL10 (130028393): interleukin 10 [K05443]
IGF1 (130026854): insulin-like growth factor 1 [K05459]
CCNB1 (130021838): G2/mitotic-specific cyclin-B1 [K05868]
PDPK1 (130042951): (RefSeq) 3-phosphoinositide-dependent protein kinase 1 [K06276; EC 2.7.11.1]
CDKN2D (130029021): cyclin-dependent kinase inhibitor 2D [K06623]
CDKN1B (130026343): cyclin-dependent kinase inhibitor 1B [K06624]
CDKN1A (130044692): cyclin-dependent kinase inhibitor 1A [K06625]
PLK1 (130045978): (RefSeq) serine\/threonine-protein kinase PLK1 [K06631; EC 2.7.11.21]
MDM2 (130038955): (RefSeq) E3 ubiquitin-protein ligase Mdm2 isoform X1 [K06643; EC 2.3.2.27]
IRS2 (130019109): insulin receptor substrate 2 [K07187]
SLC2A4 (130024295): MFS transporter, SP family, solute carrier family 2 (facilitated glucose transporter), member 4 [K07191]
PRKAA1 (130021348): (RefSeq) 5'-AMP-activated protein kinase catalytic subunit alpha-1 isoform X1 [K07198; EC 2.7.11.31]
PRKAA2 (130031095): (RefSeq) 5'-AMP-activated protein kinase catalytic subunit alpha-2 [K07198; EC 2.7.11.31]
PRKAB2 (130032154): 5'-AMP-activated protein kinase, regulatory beta subunit [K07199]
PRKAB1 (130039179): 5'-AMP-activated protein kinase, regulatory beta subunit [K07199]
PRKAG3 (130021048): 5'-AMP-activated protein kinase, regulatory gamma subunit [K07200]
PRKAG1 (130029221): 5'-AMP-activated protein kinase, regulatory gamma subunit [K07200]
PRKAG2 (130042651): 5'-AMP-activated protein kinase, regulatory gamma subunit [K07200]
FOXO1 (130034586): forkhead box protein O1 [K07201]
IKBKB (130026074): (RefSeq) inhibitor of nuclear factor kappa-B kinase subunit beta [K07209; EC 2.7.11.10]
STK11 (130022055): (RefSeq) serine\/threonine-protein kinase STK11 isoform X1 [K07298; EC 2.7.11.1]
KRAS (130042439): GTPase KRas isoform X1 [K07827]
NRAS (130015763): GTPase NRas [K07828]
ATG12 (130032797): (RefSeq) ubiquitin-like protein ATG12 [K08336]
GABARAP (130024244): (RefSeq) gamma-aminobutyric acid receptor-associated protein [K08341]
GABARAPL1 (130026095): (RefSeq) gamma-aminobutyric acid receptor-associated protein-like 1 [K08341]
GABARAPL2 (130044114): (RefSeq) gamma-aminobutyric acid receptor-associated protein-like 2 [K08341]
130044747: gamma-aminobutyric acid receptor-associated protein-like 2 [K08341]
ARAF (130036768): serine/threonine-protein kinase A-Raf [K08845; EC 2.7.11.1]
PLK2 (130021275): (RefSeq) serine\/threonine-protein kinase PLK2 [K08861; EC 2.7.11.21]
PLK3 (130039065): (RefSeq) serine\/threonine-protein kinase PLK3 [K08862; EC 2.7.11.21]
PLK4 (130042358): (RefSeq) serine\/threonine-protein kinase PLK4 [K08863; EC 2.7.11.21]
CSNK1E (130044790): (RefSeq) casein kinase I [K08960; EC 2.7.11.1]
FOXG1 (130041511): forkhead box protein G [K09385]
FOXO3 (130033373): forkhead box protein O3 [K09408]
CCNG2 (130020635): cyclin G2 [K10146]
CCND2 (130018333): G1/S-specific cyclin-D2 [K10151]
FBXO32 (130016495): F-box protein 25/32 [K10305]
FBXO25 (130023526): F-box protein 25/32 [K10305]
RAG1 (130015798): (RefSeq) V(D)J recombination-activating protein 1 [K10628; EC 2.3.2.27]
RAG2 (130043450): recombination-activating protein 2 [K10988]
SIRT1 (130022695): (RefSeq) NAD-dependent protein deacetylase sirtuin-1 [K11411; EC 2.3.1.286]
SETD7 (130042331): (RefSeq) histone-lysine N-methyltransferase SETD7 [K11431; EC 2.1.1.364]
PRMT1 (130043763): (RefSeq) protein arginine N-methyltransferase 1 isoform X1 [K11434; EC 2.1.1.319]
USP7 (130016686): (RefSeq) ubiquitin carboxyl-terminal hydrolase 7 [K11838; EC 3.4.19.12]
FOXO4 (130038155): forkhead box protein O4 [K12358]
SGK1 (130034495): (RefSeq) serine\/threonine-protein kinase Sgk1 isoform X1 [K13302; EC 2.7.11.1]
SGK2 (130030643): (RefSeq) serine\/threonine-protein kinase Sgk2 [K13303; EC 2.7.11.1]
SGK3 (130020350): (RefSeq) serine\/threonine-protein kinase Sgk3 isoform X1 [K13304; EC 2.7.11.1]
TGFB1 (130044165): transforming growth factor beta-1 [K13375]
TGFB2 (130020092): transforming growth factor beta-2 [K13376]
TGFB3 (130041460): transforming growth factor beta-3 [K13377]
HOMER1 (130021819): homer [K15010]
HOMER2 (130023498): homer [K15010]
HOMER3 (130028645): homer [K15010]
BNIP3 (130015986): (RefSeq) BCL2/adenovirus E1B 19 kDa protein-interacting protein 3 [K15464]
BCL6 (130030131): B-cell lymphoma 6 protein [K15618]
IRS1 (130030731): insulin receptor substrate 1 [K16172]
RBL2 (130043499): retinoblastoma-like protein 2 [K16332]
BCL2L11 (130033778): Bcl-2-like protein 11 [K16341]
130036538: insulin receptor substrate 3 [K17445]
IRS4 (130034243): insulin receptor substrate 4 [K17446]
KLF2 (130028947): krueppel-like factor 2 [K17845]
FOXO6 (130031642): forkhead box protein O6 [K17847]
AGAP2 (130026870): (RefSeq) arf-GAP with GTPase, ANK repeat and PH domain-containing protein 2 [K17848]
CCNB2 (130038982): G2/mitotic-specific cyclin-B2 [K21770]
CCNB3 (130036715): G2/mitotic-specific cyclin-B3 [K21771]
SMAD3 (130035370): mothers against decapentaplegic homolog 3 [K23605]
DEPP1 (130038661): protein DEPP1 [K27679]
